Alpha-ribazole biosynthesis in Leptospirillum ferrodiazotrophum

Class: Nucleoside biosynthesis. Proteins placed by automatic annotation (unreviewed entries).

Sub-pathway: alpha-ribazole from 5,6-dimethylbenzimidazole
Step 1 of 2: nicotinate-nucleotide--dimethylbenzimidazole phosphoribosyltransferase (EC 2.4.2.21). Genes: cobT (UBAL3_95530005, C6I042)
  5,6-dimethylbenzimidazole + nicotinate beta-D-ribonucleotide = alpha-ribazole 5'-phosphate + nicotinate + H(+) [RHEA:11196]
